A KEGG organism pathway
Organism: Lacticaseibacillus chiayiensis (Prokaryotes > Bacteria > Bacilli > Lacticaseibacillus)
Projected from a reference pathway through KEGG orthologs, so not all of it need apply to this organism.

## Genes
* KG086_00645: D-alanine--D-alanine ligase [K01921; EC 6.3.2.4]
* KG086_11540: alanine racemase [K01775; EC 5.1.1.1]
* KG086_11555: UDP-N-acetylmuramoyl-tripeptide--D-alanyl-D-alanine ligase [K01929; EC 6.3.2.10]
* mraY (KG086_05465): phospho-N-acetylmuramoyl-pentapeptide-transferase [K01000; EC 2.7.8.13]
* murG (KG086_05475): undecaprenyldiphospho-muramoylpentapeptide beta-N-acetylglucosaminyltransferase [K02563; EC 2.4.1.227]

Name of this pathway: Vancomycin resistance - Lacticaseibacillus chiayiensis
KEGG pathway lchi01502
Class: Human Diseases > Drug resistance: antimicrobial
